# beta-Alanine metabolism - Sinorhizobium numidicum
KEGG pathway enu00410
Organism: Sinorhizobium numidicum (Prokaryotes > Bacteria > Alphaproteobacteria > Sinorhizobium)
Derived from the reference map by orthology, which does not show that the pathway is active here.
Class: Metabolism > Metabolism of other amino acids

[Pyrimidine degradation, uracil => beta-alanine, thymine => 3-aminoisobutanoate (module M00046, complete in this genome)]
Step 1: Uracil <=> 5,6-Dihydrouracil. 5,6-Dihydrouracil + NAD+ <=> Uracil + NADH + H+ (R00977, EC 1.3.1.1). Catalysed by dihydropyrimidine dehydrogenase (NAD+) subunit PreT: PYH37_005016; dihydropyrimidine dehydrogenase (NAD+) subunit PreA: preA (PYH37_005017).
Step 2: 5,6-Dihydrouracil <=> 3-Ureidopropionate. 5,6-Dihydrouracil + H2O <=> 3-Ureidopropionate (R02269, EC 3.5.2.2). Catalysed by dihydropyrimidinase: hydA (PYH37_005023).
Step 3: 3-Ureidopropionate <=> beta-Alanine. 3-Ureidopropionate + H2O <=> beta-Alanine + CO2 + Ammonia (R00905, EC 3.5.1.6). Catalysed by beta-ureidopropionase / N-carbamoyl-L-amino-acid hydrolase: PYH37_004716, PYH37_005022.
Step 4: New starting compound: Thymine => (R)-5,6-Dihydrothymine. (R)-5,6-Dihydrothymine + NAD+ <=> Thymine + NADH + H+ (R11026, EC 1.3.1.1). Catalysed by dihydropyrimidine dehydrogenase (NAD+) subunit PreT: PYH37_005016; dihydropyrimidine dehydrogenase (NAD+) subunit PreA: preA.
Step 5: (R)-5,6-Dihydrothymine => (R)-3-Ureidoisobutyrate. (R)-5,6-Dihydrothymine + H2O <=> (R)-3-Ureidoisobutyrate (R03055, EC 3.5.2.2). Catalysed by dihydropyrimidinase: hydA.
Step 6: (R)-3-Ureidoisobutyrate => (R)-3-Amino-2-methylpropanoate. (R)-3-Ureidoisobutyrate + H2O <=> (R)-3-Amino-2-methylpropanoate + CO2 + Ammonia (R04666, EC 3.5.1.6). Catalysed by beta-ureidopropionase / N-carbamoyl-L-amino-acid hydrolase: PYH37_004716, PYH37_005022.

[Further reactions]
  Propenoyl-CoA <=> 3-Hydroxypropionyl-CoA. 3-Hydroxypropionyl-CoA <=> Propenoyl-CoA + H2O (R03045, EC 4.2.1.17). Catalysed by enoyl-CoA hydratase: PYH37_002569; 3-hydroxyacyl-CoA dehydrogenase / enoyl-CoA hydratase / 3-hydroxybutyryl-CoA epimerase: PYH37_002739.
  3-Oxopropanoate => Acetyl-CoA. 3-Oxopropanoate + CoA + NAD+ <=> Acetyl-CoA + CO2 + NADH + H+ (R00705, EC 1.2.1.18, 1.2.1.27). Catalysed by malonate-semialdehyde dehydrogenase (acetylating) / methylmalonate-semialdehyde dehydrogenase: PYH37_002942.
  3-Oxopropanoate => Acetyl-CoA. 3-Oxopropanoate + CoA + NADP+ <=> Acetyl-CoA + CO2 + NADPH + H+ (R00706, EC 1.2.1.18). Catalysed by malonate-semialdehyde dehydrogenase (acetylating) / methylmalonate-semialdehyde dehydrogenase: PYH37_002942.
  3-Oxopropanoate <=> beta-Alanine. L-Alanine + 3-Oxopropanoate <=> Pyruvate + beta-Alanine (R00907, EC 2.6.1.18). Catalysed by beta-alanine--pyruvate transaminase: PYH37_004882.
  beta-Alanine <=> 3-Oxopropanoate. beta-Alanine + 2-Oxoglutarate <=> 3-Oxopropanoate + L-Glutamate (R00908, EC 2.6.1.19). Catalysed by 4-aminobutyrate aminotransferase: PYH37_000718.
  beta-Alanine => Pantothenate. ATP + (R)-Pantoate + beta-Alanine <=> AMP + Diphosphate + Pantothenate (R02473, EC 6.3.2.1). Catalysed by pantoate--beta-alanine ligase: panC (PYH37_004631).
  L-Aspartate => beta-Alanine. L-Aspartate <=> beta-Alanine + CO2 (R00489, EC 4.1.1.11). Catalysed by aspartate 1-decarboxylase: PYH37_005952.
  Malonyl-CoA => Acetyl-CoA. Malonyl-CoA <=> Acetyl-CoA + CO2 (R00233, EC 4.1.1.9). Catalysed by malonyl-CoA decarboxylase: PYH37_001310.
  3-Aminopropanal => beta-Alanine. 3-Aminopropanal + NAD+ + H2O <=> beta-Alanine + NADH + H+ (R00904, EC 1.2.1.3). Catalysed by aldehyde dehydrogenase (NAD+): PYH37_003917, PYH37_005068, PYH37_000924.
  4-Aminobutyraldehyde => 4-Aminobutanoate. 4-Aminobutyraldehyde + NAD+ + H2O <=> 4-Aminobutanoate + NADH + H+ (R02549, EC 1.2.1.19, 1.2.1.3). Catalysed by aldehyde dehydrogenase (NAD+): PYH37_003917, PYH37_005068, PYH37_000924; aminobutyraldehyde dehydrogenase: PYH37_004740.

[Modules complete in this genome]
  Pyrimidine degradation, uracil => beta-alanine, thymine => 3-aminoisobutanoate (M00046)
